# Glycerophospholipid metabolism - Pyricularia oryzae
KEGG pathway mgr00564
Organism: Pyricularia oryzae (Eukaryotes > Fungi > Ascomycetes > Sordariomycetes)
Genes are placed on KEGG's reference pathway by orthology. The organism may not use every step.
Class: Metabolism > Lipid metabolism

Phosphatidylcholine (PC) biosynthesis, PE => PC (module M00091, complete in this genome)
Step 1: Phosphatidylethanolamine => Phosphatidyl-N-methylethanolamine. S-Adenosyl-L-methionine + Phosphatidylethanolamine <=> S-Adenosyl-L-homocysteine + Phosphatidyl-N-methylethanolamine (R02056, EC 2.1.1.17). Catalysed by phosphatidylethanolamine/phosphatidyl-N-methylethanolamine N-methyltransferase: MGG_01295; phosphatidylethanolamine N-methyltransferase: MGG_07110.
Step 2: Phosphatidyl-N-methylethanolamine => Phosphatidyl-N-dimethylethanolamine. S-Adenosyl-L-methionine + Phosphatidyl-N-methylethanolamine <=> S-Adenosyl-L-homocysteine + Phosphatidyl-N-dimethylethanolamine (R03424, EC 2.1.1.71). Catalysed by phosphatidylethanolamine/phosphatidyl-N-methylethanolamine N-methyltransferase: MGG_01295.
Step 3: Phosphatidyl-N-dimethylethanolamine => Phosphatidylcholine. S-Adenosyl-L-methionine + Phosphatidyl-N-dimethylethanolamine <=> S-Adenosyl-L-homocysteine + Phosphatidylcholine (R01320, EC 2.1.1.71). Catalysed by phosphatidylethanolamine/phosphatidyl-N-methylethanolamine N-methyltransferase: MGG_01295.

Phosphatidylethanolamine (PE) biosynthesis, ethanolamine => PE (module M00092, complete in this genome)
Step 1: Ethanolamine => Ethanolamine phosphate. ATP + Ethanolamine <=> ADP + Ethanolamine phosphate (R01468, EC 2.7.1.82). Catalysed by ethanolamine kinase: MGG_05713.
Step 2: Ethanolamine phosphate => CDP-ethanolamine. CTP + Ethanolamine phosphate <=> Diphosphate + CDP-ethanolamine (R02038, EC 2.7.7.14). Catalysed by ethanolamine-phosphate cytidylyltransferase: MGG_00943.
Step 3: CDP-ethanolamine => Phosphatidylethanolamine. CDP-ethanolamine + 1,2-Diacyl-sn-glycerol <=> CMP + Phosphatidylethanolamine (R02057, EC 2.7.8.1). Catalysed by ethanolaminephosphotransferase: MGG_02633, MGG_03690.

Phosphatidylethanolamine (PE) biosynthesis, PA => PS => PE (module M00093, complete in this genome)
Step 1: Phosphatidate => CDP-diacylglycerol. CTP + Phosphatidate <=> Diphosphate + CDP-diacylglycerol (R01799, EC 2.7.7.41). Catalysed by phosphatidate cytidylyltransferase: MGG_09371.
Step 2: CDP-diacylglycerol => Phosphatidylserine. CDP-diacylglycerol + L-Serine <=> CMP + Phosphatidylserine (R01800, EC 2.7.8.8). Catalysed by CDP-diacylglycerol---serine O-phosphatidyltransferase: MGG_03550.
Step 3: Phosphatidylserine => Phosphatidylethanolamine. Phosphatidylserine <=> Phosphatidylethanolamine + CO2 (R02055, EC 4.1.1.65). Catalysed by phosphatidylserine decarboxylase: MGG_07037, MGG_09213.

Phosphatidylcholine (PC) biosynthesis, choline => PC (module M00090, partly present)
Step 1: Choline => Choline phosphate. ATP + Choline <=> ADP + Choline phosphate (R01021, EC 2.7.1.32). Catalysed by choline kinase: MGG_03007.
Step 2: Choline phosphate => CDP-choline. CTP + Choline phosphate <=> Diphosphate + CDP-choline (R01890, EC 2.7.7.15). Catalysed by choline-phosphate cytidylyltransferase: MGG_01003.
Step 3: CDP-choline => Phosphatidylcholine. Reaction R01321. No gene is listed for this step.

Further reactions
Acetylcholine => Choline. Acetylcholine + H2O <=> Choline + Acetate (R01026, EC 3.1.1.7). Catalysed by acetylcholinesterase: MGG_02827, MGG_08468, MGG_12798.
Phosphatidylcholine => Phosphatidate. Phosphatidylcholine + H2O <=> Phosphatidate + Choline (R01310, EC 3.1.4.4). Catalysed by phospholipase D1/2: MGG_00960, MGG_05804, MGG_06174.
Phosphatidate => 1,2-Diacyl-sn-glycerol. Phosphatidate + H2O <=> 1,2-Diacyl-sn-glycerol + Orthophosphate (R02239, EC 3.1.3.4). Catalysed by phosphatidate phosphatase LPIN: MGG_01311; diacylglycerol diphosphate phosphatase / phosphatidate phosphatase: MGG_12462.
1,2-Diacyl-sn-glycerol => Diacylglycerylhomoserine. 1,2-Diacyl-sn-glycerol + S-Adenosyl-L-methionine <=> Diacylglycerylhomoserine + 5'-Methylthioadenosine (R09072). Catalysed by betaine lipid synthase: MGG_01330.
Diacylglycerylhomoserine => Diacylglyceryl-N,N,N-trimethylhomoserine. Diacylglycerylhomoserine + 3 S-Adenosyl-L-methionine <=> Diacylglyceryl-N,N,N-trimethylhomoserine + 3 S-Adenosyl-L-homocysteine (R09073). Catalysed by betaine lipid synthase: MGG_01330.
1,2-Diacyl-sn-glycerol => Phosphatidate. CTP + 1,2-Diacyl-sn-glycerol <=> CDP + Phosphatidate (R09944, EC 2.7.1.174). Catalysed by diacylglycerol kinase (CTP): MGG_02416.
Phosphatidylcholine => 1-Acyl-sn-glycero-3-phosphocholine. Phosphatidylcholine + H2O <=> 1-Acyl-sn-glycero-3-phosphocholine + Fatty acid (R01315, EC 3.1.1.4). Catalysed by TAG lipase / steryl ester hydrolase / phospholipase A2 / LPA acyltransferase: MGG_05933; cytosolic phospholipase A2: MGG_01523.
1-Acyl-sn-glycero-3-phosphocholine => Phosphatidylcholine. Acyl-CoA + 1-Acyl-sn-glycero-3-phosphocholine <=> CoA + Phosphatidylcholine (R01318, EC 2.3.1.23). Catalysed by lysophospholipid acyltransferase: MGG_08856.
1-Acyl-sn-glycero-3-phosphocholine => sn-Glycero-3-phosphocholine. 1-Acyl-sn-glycero-3-phosphocholine + H2O <=> sn-Glycero-3-phosphocholine + Fatty acid (R02746, EC 3.1.1.5). Catalysed by lysophospholipid hydrolase: MGG_06143.
sn-Glycero-3-phosphocholine => sn-Glycerol 3-phosphate + Choline. sn-Glycero-3-phosphocholine + H2O <=> Choline + sn-Glycerol 3-phosphate (R01030, EC 3.1.4.46). Catalysed by glycerophosphoryl diester phosphodiesterase: MGG_08047; glycerophosphodiester phosphodiesterase: MGG_06704.
sn-Glycerol 3-phosphate <=> Glycerone phosphate. sn-Glycerol 3-phosphate + NAD+ <=> Glycerone phosphate + NADH + H+ (R00842, EC 1.1.1.8). Catalysed by glycerol-3-phosphate dehydrogenase (NAD+): MGG_00067, MGG_15351.
Acylglycerone phosphate => 1-Acyl-sn-glycerol 3-phosphate. 1-Acyl-sn-glycerol 3-phosphate + NADP+ <=> Acylglycerone phosphate + NADPH + H+ (R02756, EC 1.1.1.101). Catalysed by 1-acylglycerone phosphate reductase: MGG_12983, MGG_16186.
1-Acyl-sn-glycerol 3-phosphate => Phosphatidate. Phosphatidate + CoA <=> 1-Acyl-sn-glycerol 3-phosphate + Acyl-CoA (R02241, EC 2.3.1.51). Catalysed by lysophosphatidate acyltransferase: MGG_11040; lysophospholipid acyltransferase: MGG_08856; TAG lipase / steryl ester hydrolase / phospholipase A2 / LPA acyltransferase: MGG_05933; 1-acylglycerol-3-phosphate O-acyltransferase: MGG_05349.
sn-Glycerol 3-phosphate <=> Glycerone phosphate. sn-Glycerol 3-phosphate + FAD <=> Glycerone phosphate + FADH2 (R00848, EC 1.1.5.3). Catalysed by glycerol-3-phosphate dehydrogenase: MGG_03147.
sn-Glycerol 3-phosphate => 1-Acyl-sn-glycerol 3-phosphate. sn-Glycerol 3-phosphate + Acyl-CoA <=> 1-Acyl-sn-glycerol 3-phosphate + CoA (R00851, EC 2.3.1.15). Catalysed by glycerol-3-phosphate O-acyltransferase / dihydroxyacetone phosphate acyltransferase: MGG_01291.
2-Acyl-sn-glycero-3-phosphocholine => sn-Glycero-3-phosphocholine. 2-Acyl-sn-glycero-3-phosphocholine + H2O <=> sn-Glycero-3-phosphocholine + Fatty acid (R02747, EC 3.1.1.5). Catalysed by lysophospholipid hydrolase: MGG_06143.
Phosphatidylethanolamine => Phosphatidate. Phosphatidylethanolamine + H2O <=> Ethanolamine + Phosphatidate (R02051, EC 3.1.4.4). Catalysed by phospholipase D1/2: MGG_00960, MGG_05804, MGG_06174.
Phosphatidylethanolamine => 1-Acyl-sn-glycero-3-phosphoethanolamine. Phosphatidylethanolamine + H2O <=> 1-Acyl-sn-glycero-3-phosphoethanolamine + Fatty acid (R02053, EC 3.1.1.4). Catalysed by TAG lipase / steryl ester hydrolase / phospholipase A2 / LPA acyltransferase: MGG_05933; cytosolic phospholipase A2: MGG_01523.
1-Acyl-sn-glycero-3-phosphoethanolamine => sn-Glycero-3-phosphoethanolamine. 1-Acyl-sn-glycero-3-phosphoethanolamine + H2O <=> Fatty acid + sn-Glycero-3-phosphoethanolamine (R03416, EC 3.1.1.5). Catalysed by lysophospholipid hydrolase: MGG_06143.
sn-Glycero-3-phosphoethanolamine => Ethanolamine + sn-Glycerol 3-phosphate. sn-Glycero-3-phosphoethanolamine + H2O <=> Ethanolamine + sn-Glycerol 3-phosphate (R01470, EC 3.1.4.46). Catalysed by glycerophosphoryl diester phosphodiesterase: MGG_08047; glycerophosphodiester phosphodiesterase: MGG_06704.
1-Acyl-sn-glycero-3-phosphoethanolamine => Phosphatidylethanolamine. Phosphatidylethanolamine + CoA <=> 1-Acyl-sn-glycero-3-phosphoethanolamine + Acyl-CoA (R04480, EC 2.3.1.23). Catalysed by lysophospholipid acyltransferase: MGG_08856.
2-Acyl-sn-glycero-3-phosphoethanolamine => sn-Glycero-3-phosphoethanolamine. 2-Acyl-sn-glycero-3-phosphoethanolamine + H2O <=> Fatty acid + sn-Glycero-3-phosphoethanolamine (R03417, EC 3.1.1.5). Catalysed by lysophospholipid hydrolase: MGG_06143.
CDP-diacylglycerol => Phosphatidylglycerophosphate. CDP-diacylglycerol + sn-Glycerol 3-phosphate <=> CMP + Phosphatidylglycerophosphate (R01801, EC 2.7.8.5). Catalysed by CDP-diacylglycerol---glycerol-3-phosphate 3-phosphatidyltransferase: MGG_07543.
Phosphatidylglycerophosphate => Phosphatidylglycerol. Phosphatidylglycerophosphate + H2O <=> Phosphatidylglycerol + Orthophosphate (R02029, EC 3.1.3.27). Catalysed by phosphatidylglycerophosphatase: MGG_09486.
Phosphatidylglycerol => 1,2-Diacyl-sn-glycerol + 1,2-Diacyl-sn-glycerol. Phosphatidylglycerol + H2O <=> 1,2-Diacyl-sn-glycerol + sn-Glycerol 3-phosphate (R02027, EC 3.1.4.-). Catalysed by phosphatidylglycerol phospholipase C: MGG_04109.
CDP-diacylglycerol + Phosphatidylglycerol => Cardiolipin. Phosphatidylglycerol + CDP-diacylglycerol <=> Cardiolipin + CMP (R02030, EC 2.7.8.41). Catalysed by cardiolipin synthase (CMP-forming): MGG_08851.
Cardiolipin => Monolysocardiolipin. Cardiolipin + H2O <=> Monolysocardiolipin + Fatty acid (R09038, EC 3.1.1.-). Catalysed by cardiolipin-specific phospholipase: MGG_06157.
Monolysocardiolipin => Cardiolipin. Acyl-CoA + Monolysocardiolipin <=> CoA + Cardiolipin (R09037, EC 2.3.1.-). Catalysed by monolysocardiolipin acyltransferase: MGG_04664.
CDP-diacylglycerol => 1-Phosphatidyl-D-myo-inositol. CDP-diacylglycerol + myo-Inositol <=> CMP + 1-Phosphatidyl-D-myo-inositol (R01802, EC 2.7.8.11). Catalysed by CDP-diacylglycerol--inositol 3-phosphatidyltransferase: MGG_08368.
1-Acylglycerophosphoinositol => 1-Phosphatidyl-D-myo-inositol. Acyl-CoA + 1-Acylglycerophosphoinositol <=> CoA + 1-Phosphatidyl-D-myo-inositol (R09034, EC 2.3.1.-). Catalysed by lysophospholipid acyltransferase: MGG_08856.
1-Acyl-sn-glycero-3-phosphoserine => Phosphatidylserine. Acyl-CoA + 1-Acyl-sn-glycero-3-phosphoserine <=> CoA + Phosphatidylserine (R09035, EC 2.3.1.-). Catalysed by lysophospholipid acyltransferase: MGG_08856.
1-Acyl-sn-glycero-3-phosphoglycerol => Phosphatidylglycerol. Acyl-CoA + 1-Acyl-sn-glycero-3-phosphoglycerol <=> CoA + Phosphatidylglycerol (R09036, EC 2.3.1.-). Catalysed by lysophospholipid acyltransferase: MGG_08856.

Other genes on the map
MGG_07287: lysophospholipase Plb3 [K13333; EC 3.1.1.5]

Compounds on the reference map, across all species
Acyl-CoA; L-Serine; Acetaldehyde; sn-Glycerol 3-phosphate; Glycerone phosphate; Choline; Phosphatidylcholine; Ethanolamine; CDP-diacylglycerol; CDP-choline; Phosphatidylglycerol; Ethanolamine phosphate; Phosphatidylethanolamine; Phosphatidate; CDP-glycerol; CDP-ethanolamine; Choline phosphate; sn-Glycerol 1-phosphate; 1,2-Diacyl-sn-glycerol; sn-Glycero-3-phosphocholine; 1-Acyl-sn-glycerol 3-phosphate; 1-Phosphatidyl-D-myo-inositol; N-Methylethanolamine phosphate; sn-Glycero-3-phosphoethanolamine; Phosphatidyl-N-methylethanolamine; Acetylcholine; Phosphatidylserine; Acylglycerone phosphate; 1-Acylglycerophosphoinositol; L-Serine-phosphoethanolamine; Phosphatidylglycerophosphate; 2-Acyl-sn-glycerol 3-phosphate; 1-Acyl-sn-glycero-3-phosphocholine; 2-Acyl-sn-glycero-3-phosphocholine; Phosphatidyl-N-dimethylethanolamine; 1-Acyl-sn-glycero-3-phosphoethanolamine; 3-(O-Geranylgeranyl)-sn-glycerol 1-phosphate; 2,3-Bis-(O-geranylgeranyl)-sn-glycerol 1-phosphate; 2-Acyl-sn-glycero-3-phosphoethanolamine; 2-Acyl-sn-glycero-3-phosphoserine; Aminoacyl-phosphatidylglycerol; Cardiolipin; Triethanolamine; Diethanolamine; Phosphodimethylethanolamine; CDP-2,3-bis-(O-geranylgeranyl)-sn-glycerol; 1-Acyl-sn-glycero-3-phosphoserine; 1-Acyl-sn-glycero-3-phosphoglycerol; Monolysocardiolipin; Diacylglycerylhomoserine; Diacylglyceryl-N,N,N-trimethylhomoserine; 2,3-Bis-(O-geranylgeranyl)-sn-glycero-1-phospho-L-serine; 2,3-Bis-(O-phytanyl)-sn-glycerol 1-phosphate; Heptaprenylglyceryl phosphate; Heptaprenylglycerol; Diacetylheptaprenylglycerol

Modules complete in this genome
Phosphatidylcholine (PC) biosynthesis, PE => PC (M00091)
Phosphatidylethanolamine (PE) biosynthesis, ethanolamine => PE (M00092)
Phosphatidylethanolamine (PE) biosynthesis, PA => PS => PE (M00093)

Related pathways
Glycolysis / Gluconeogenesis; Glycine, serine and threonine metabolism; Glycerolipid metabolism; Inositol phosphate metabolism; Glycosylphosphatidylinositol (GPI)-anchor biosynthesis; Ether lipid metabolism; Pyruvate metabolism
